UDP-N-acetyl-alpha-D-glucosamine biosynthesis in Amycolatopsis pretoriensis

Class: Nucleotide-sugar biosynthesis. Proteins placed by automatic annotation (unreviewed entries).

Sub-pathway: UDP-N-acetyl-alpha-D-glucosamine from N-acetyl-alpha-D-glucosamine 1-phosphate
Step 1 of 1: UDP-N-acetylglucosamine diphosphorylase (EC 2.7.7.23); glucosamine-1-phosphate N-acetyltransferase (EC 2.3.1.157). Genes: glmU (SAMN05421837_103886, A0A1H5QQK1)
  N-acetyl-alpha-D-glucosamine 1-phosphate + UTP + H(+) = UDP-N-acetyl-alpha-D-glucosamine + diphosphate [RHEA:13509]
  alpha-D-glucosamine 1-phosphate + acetyl-CoA = N-acetyl-alpha-D-glucosamine 1-phosphate + CoA + H(+) [RHEA:13725]
